# Protein modification > phosphorylation > CMGC protein kinase superfamily > CDK protein kinase families > protein kinase (CDKE/CDK8)

Organism: Secale cereale
Source: MapMan bin assignment (PLAZA 5.0)

Genes assigned to this bin (1):
- GWHGASIY002462

Identifier: 18.4.3.1.5
Parent bin: Protein modification > phosphorylation > CMGC protein kinase superfamily > CDK protein kinase families
